# ZMYND12
Organism: Homo sapiens
Evidence: text mining, prediction, high-throughput screens or automatic expansion of pathway diagrams; not curated as such by hand
Identifier: Q9H0C1
Protein name: Zinc finger MYND domain-containing protein 12

Text-mined or predicted regulation:
- Transcription factors without a cited paper, each regulates transcription of ZMYND12: FOXA1, GATA2, HNF4A, MITF [PAZAR, DoRothEA confidence D]